One subsystem of EMBL GEMs Gayadomonas joobiniege G7, a genome-scale metabolic model of Gayadomonas joobiniege G7: 23 reactions and 24 genes.
The model file names no subsystems; reactions are grouped by the subsystem or pathway that their identifiers have in BiGG, VMH, KEGG or MetaCyc, so a group may be only a fragment of its pathway.

1. Adenylosuccinate synthase, EC 6.3.4.4
   L-Aspartate + GTP + IMP -> N6-(1,2-Dicarboxyethyl)-AMP + GDP + 2 H+ + Phosphate  (cytosol)
   Genes: WP_017443718.1

2. Adenylsuccinate lyase, EC 4.3.2.2
   N6-(1,2-Dicarboxyethyl)-AMP <-> AMP + Fumarate  (cytosol)
   Genes: WP_017446234.1

3. Adenylosuccinate lyase, EC 4.3.2.2
   (S)-2-[5-Amino-1-(5-phospho-D-ribosyl)imidazole-4-carboxamido]succinate <-> 5-Amino-1-(5-Phospho-D-ribosyl)imidazole-4-carboxamide + Fumarate  (cytosol)
   Genes: WP_017446234.1

4. Phosphoribosylaminoimidazolecarboxamide formyltransferase, EC 2.1.2.3
   10-Formyltetrahydrofolate + 5-Amino-1-(5-Phospho-D-ribosyl)imidazole-4-carboxamide <-> 5-Formamido-1-(5-phospho-D-ribosyl)imidazole-4-carboxamide + 5,6,7,8-Tetrahydrofolate  (cytosol)
   Genes: WP_017444465.1

5. IMP cyclohydrolase, EC 3.5.4.10
   H2O + IMP <-> 5-Formamido-1-(5-phospho-D-ribosyl)imidazole-4-carboxamide  (cytosol)
   Genes: WP_017444465.1

6. Phosphoribosylglycinamide formyltransferase, EC 2.1.2.2
   10-Formyltetrahydrofolate + N1-(5-Phospho-D-ribosyl)glycinamide <-> N2-Formyl-N1-(5-phospho-D-ribosyl)glycinamide + H+ + 5,6,7,8-Tetrahydrofolate  (cytosol)
   Genes: WP_017446363.1

7. Phosphoribosylformylglycinamidine synthase, EC 6.3.5.3
   ATP + N2-Formyl-N1-(5-phospho-D-ribosyl)glycinamide + L-Glutamine + H2O -> ADP + 2-(Formamido)-N1-(5-phospho-D-ribosyl)acetamidine + L-Glutamate + H+ + Phosphate  (cytosol)
   Genes: WP_017445625.1

8. Phosphoribosylaminoimidazole synthase, EC 6.3.3.1
   ATP + 2-(Formamido)-N1-(5-phospho-D-ribosyl)acetamidine -> ADP + 5-amino-1-(5-phospho-D-ribosyl)imidazole + 2 H+ + Phosphate  (cytosol)
   Genes: WP_017446362.1

9. Phosphoribosylaminoimidazole carboxylase, EC 6.3.4.18
   5-amino-1-(5-phospho-D-ribosyl)imidazole + ATP + Bicarbonate -> 5-phosphoribosyl-5-carboxyaminoimidazole + ADP + H+ + Phosphate  (cytosol)
   Genes: WP_017445073.1 or WP_017446602.1

10. Phosphoribosylaminoimidazole carboxylase (mutase rxn), EC 5.4.99.18
   5-amino-1-(5-phospho-D-ribosyl)imidazole-4-carboxylate <-> 5-phosphoribosyl-5-carboxyaminoimidazole  (cytosol)
   Genes: WP_017445074.1 or WP_017446602.1

11. Aspartate carbamoyltransferase, EC 2.1.3.2
   L-Aspartate + Carbamoyl phosphate -> N-Carbamoyl-L-aspartate + H+ + Phosphate  (cytosol)
   Genes: WP_017443701.1

12. Dihydroorotase, EC 3.5.2.3
   (S)-Dihydroorotate + H2O <-> N-Carbamoyl-L-aspartate + H+  (cytosol)
   Genes: WP_017444577.1 or WP_017446945.1

13. CTP synthase (glutamine), EC 6.3.4.2
   ATP + L-Glutamine + H2O + UTP -> ADP + CTP + L-Glutamate + 2 H+ + Phosphate  (cytosol)
   Genes: WP_017444926.1

14. Dihydoorotic acid dehydrogenase (quinone8)
   (S)-Dihydroorotate + Ubiquinone-8 -> Orotate + Ubiquinol-8  (cytosol)
   Genes: WP_017445707.1

15. Orotate phosphoribosyltransferase, EC 2.4.2.10
   Orotidine 5'-phosphate + Diphosphate <-> Orotate + 5-Phospho-alpha-D-ribose 1-diphosphate  (cytosol)
   Genes: WP_017444532.1

16. Glutamine phosphoribosyldiphosphate amidotransferase, EC 2.4.2.14
   L-Glutamine + H2O + 5-Phospho-alpha-D-ribose 1-diphosphate -> L-Glutamate + Diphosphate + 5-Phospho-beta-D-ribosylamine  (cytosol)
   Genes: WP_017445964.1

17. Phosphoribosylglycinamide synthase, EC 6.3.4.13
   ATP + Glycine + 5-Phospho-beta-D-ribosylamine <-> ADP + N1-(5-Phospho-D-ribosyl)glycinamide + H+ + Phosphate  (cytosol)
   Genes: WP_017444463.1

18. GAR transformylase-T, EC 2.1.2.-
   ATP + Formate + N1-(5-Phospho-D-ribosyl)glycinamide -> ADP + N2-Formyl-N1-(5-phospho-D-ribosyl)glycinamide + H+ + Phosphate  (cytosol)
   Genes: WP_017444518.1

19. Dihydroorotic acid (menaquinone-8)
   (S)-Dihydroorotate + Menaquinone 8 -> Menaquinol 8 + Orotate  (cytosol)
   Genes: WP_017445707.1

20. IMP dehydrogenase, EC 1.1.1.205
   H2O + IMP + NAD+ -> H+ + NADH + Xanthosine 5'-phosphate  (cytosol)
   Genes: WP_017445010.1 or WP_017445500.1 or WP_017445917.1

21. GMP synthase, EC 6.3.5.2
   ATP + L-Glutamine + H2O + Xanthosine 5'-phosphate -> AMP + L-Glutamate + GMP + 2 H+ + Diphosphate  (cytosol)
   Genes: WP_017445011.1

22. Orotidine-5'-phosphate decarboxylase, EC 4.1.1.23
   H+ + Orotidine 5'-phosphate -> CO2 + UMP  (cytosol)
   Genes: WP_081579217.1

23. Phosphoribosylaminoimidazolesuccinocarboxamide synthase, EC 6.3.2.6
   5-amino-1-(5-phospho-D-ribosyl)imidazole-4-carboxylate + L-Aspartate + ATP -> (S)-2-[5-Amino-1-(5-phospho-D-ribosyl)imidazole-4-carboxamido]succinate + ADP + H+ + Phosphate  (cytosol)
   Genes: WP_017443918.1

Genes: WP_017446234.1, WP_017443718.1, WP_017444465.1, WP_017445073.1, WP_017446602.1, WP_017445074.1, WP_017443701.1, WP_017444926.1, WP_017445707.1, WP_017444577.1, WP_017446945.1, WP_017446363.1, WP_017444518.1, WP_017445964.1, WP_017445011.1, WP_017445010.1, WP_017445500.1, WP_017445917.1, WP_081579217.1, WP_017444532.1, WP_017444463.1, WP_017446362.1, WP_017443918.1, WP_017445625.1

Subsystem: Purine and Pyrimidine Biosynthesis